Target: A6I9N4
Organism: Rattus norvegicus (translated from human by orthology)
Evidence: text mining, prediction, high-throughput screens or automatic expansion of pathway diagrams; not curated as such by hand
Identifier: A6I9N4

Text-mined or predicted regulation:
- Transcription factors without a cited paper, each regulates transcription of A6I9N4: A0A8I5ZMQ8, Egr1, Ets1, Gata3, Tfap2c [PAZAR, DoRothEA confidence D]; Cebpd, Irf2, Sp2, Tfap2a, Zfx [ReMap, DoRothEA confidence D]